Pathway: Steroid degradation - Pseudomonas siliginis
KEGG pathway psii00984
Organism: Pseudomonas siliginis (Prokaryotes > Bacteria > other Gammaproteobacteria > Pseudomonas)
Derived from the reference map by orthology, which does not show that the pathway is active here.
Only part of this genome's gene assignments is listed here.
Class: Metabolism > Xenobiotics biodegradation and metabolism

Reactions
3-[(3aS,4S,5R,7aS)-5-Hydroxy-7a-methyl-1-oxooctahydro-1H-inden-4-yl]-3-oxopropanoyl-CoA => Acetyl-CoA + (3aS,4S,5R,7aS)-5-Hydroxy-7a-methyl-1-oxooctahydro-1H-indene-4-carboxyl-CoA. 3-[(3aS,4S,5R,7aS)-5-Hydroxy-7a-methyl-1-oxooctahydro-1H-inden-4-yl]-3-oxopropanoyl-CoA + CoA <=> (3aS,4S,5R,7aS)-5-Hydroxy-7a-methyl-1-oxooctahydro-1H-indene-4-carboxyl-CoA + Acetyl-CoA (R13479, EC 2.3.1.16). Catalysed by acetyl-CoA acyltransferase: fadA (NF676_18470), NF676_19455.
9-Carboxy-6-methyl-3,7-dioxononanoyl-CoA => Acetyl-CoA + 7-Carboxy-4-methyl-5-oxoheptanoyl-CoA. 9-Carboxy-6-methyl-3,7-dioxononanoyl-CoA + CoA <=> 7-Carboxy-4-methyl-5-oxoheptanoyl-CoA + Acetyl-CoA (R13483, EC 2.3.1.16). Catalysed by acetyl-CoA acyltransferase: fadA, NF676_19455.
(25R)-3-Oxocholest-4-en-26-oyl-CoA <=> (25S)-3-Oxocholest-4-en-26-oyl-CoA (R13462, EC 5.1.99.4). Catalysed by alpha-methylacyl-CoA racemase: NF676_20160.
3,24-Dioxocholest-4-en-26-oyl-CoA => Propanoyl-CoA + 3-Oxochol-4-en-24-oyl-CoA. 3,24-Dioxocholest-4-en-26-oyl-CoA + CoA <=> 3-Oxochol-4-en-24-oyl-CoA + Propanoyl-CoA (R13467, EC 2.3.1.16). Catalysed by acetyl-CoA acyltransferase: fadA, NF676_19455.
3,22-Dioxochol-4-en-24-oyl-CoA => Acetyl-CoA + 3-Oxopregnene-20-carboxyl-CoA. 3,22-Dioxochol-4-en-24-oyl-CoA + CoA <=> 3-Oxopregnene-20-carboxyl-CoA + Acetyl-CoA (R13471, EC 2.3.1.16). Catalysed by acetyl-CoA acyltransferase: fadA, NF676_19455.
